Organism: Brassica oleracea
Source: MapMan bin assignment (PLAZA 5.0)

Component COX11 (4):
BolC3t12580H, BolC5t28904H, BolC8t52845H, BolC9t57687H

Component COX14 (2):
BolC3t18968H, BolC3t19505H

Component COX15 (2):
BolC9t57574H, BolC9t57580H

Component COX16 (2):
BolC3t19959H, BolC8t48104H

Component COX17 (2):
BolC1t04875H, BolC6t35949H

Membrane insertase component COX18/Oxa1 (3):
BolC2t12241H, BolC3t15411H, BolC3t18752H

Component COX19 (2):
BolC2t08748H, BolC6t39428H

Component SURF1 (2):
BolC1t04585H, BolC5t33576H

Metallochaperone component HCC/SCO1 (4):
BolC1t00078H, BolC3t16658H, BolC3t20081H, BolC5t34546H

MapMan bin: Cellular respiration > oxidative phosphorylation > cytochrome c oxidase complex > accessory assembly components
Identifier: 2.4.5.2
Parent bin: Cellular respiration > oxidative phosphorylation > cytochrome c oxidase complex
Child terms with annotated genes: Cellular respiration > oxidative phosphorylation > cytochrome c oxidase complex > accessory assembly components > component COX11 (4); Cellular respiration > oxidative phosphorylation > cytochrome c oxidase complex > accessory assembly components > component COX14 (2); Cellular respiration > oxidative phosphorylation > cytochrome c oxidase complex > accessory assembly components > component COX15 (2); Cellular respiration > oxidative phosphorylation > cytochrome c oxidase complex > accessory assembly components > component COX16 (2); Cellular respiration > oxidative phosphorylation > cytochrome c oxidase complex > accessory assembly components > component COX17 (2); Cellular respiration > oxidative phosphorylation > cytochrome c oxidase complex > accessory assembly components > membrane insertase component COX18/Oxa1 (3); Cellular respiration > oxidative phosphorylation > cytochrome c oxidase complex > accessory assembly components > component COX19 (2); Cellular respiration > oxidative phosphorylation > cytochrome c oxidase complex > accessory assembly components > component SURF1 (2); Cellular respiration > oxidative phosphorylation > cytochrome c oxidase complex > accessory assembly components > metallochaperone component HCC/SCO1 (4)
